# Cytoskeleton organisation > plastid movement > WEB1-PMI2 actin filament reorganisation complex

Organism: Malus domestica
Source: MapMan bin assignment (PLAZA 5.0)

Cytoskeleton organisation > plastid movement > WEB1-PMI2 actin filament reorganisation complex > component WEB1 (2):
- MD08G1102100
- MD15G1083600

Cytoskeleton organisation > plastid movement > WEB1-PMI2 actin filament reorganisation complex > component PMI2 (2):
- MD09G1256700
- MD17G1250200

Identifier: 20.5.7
Parent bin: Cytoskeleton organisation > plastid movement
Child terms with annotated genes: Cytoskeleton organisation > plastid movement > WEB1-PMI2 actin filament reorganisation complex > component WEB1 (2); Cytoskeleton organisation > plastid movement > WEB1-PMI2 actin filament reorganisation complex > component PMI2 (2)
